Phosphatidylinositol phosphate biosynthesis in Nakamurella antarctica

Class: Phospholipid metabolism. Proteins placed by automatic annotation (unreviewed entries).

Member. Genes: EH165_05730 (A0A3G8ZK69)
  1,2-di-(9Z-octadecenoyl)-sn-glycero-3-cytidine-5'-diphosphate + 1D-myo-inositol 3-phosphate = 1,2-di-(9Z-octadecenoyl)-sn-glycero-3-phospho-(1D-myo-inositol-3-phosphate) + CMP + H(+) [RHEA:61216]
  a CDP-1,2-diacyl-sn-glycerol + 1D-myo-inositol 3-phosphate = a 1,2-diacyl-sn-glycero-3-phospho-(1D-myo-inositol-3-phosphate) + CMP + H(+) [RHEA:60504]
